Isopentenyl diphosphate biosynthesis via DXP pathway in Aliidiomarina shirensis

Class: Isoprenoid biosynthesis. Proteins placed by automatic annotation (unreviewed entries).

Sub-pathway: isopentenyl diphosphate from 1-deoxy-D-xylulose 5-phosphate
Step 1 of 6: 1-deoxy-D-xylulose-5-phosphate reductoisomerase (EC 1.1.1.267). Genes: dxr (CWE13_00720, A0A432WYF6)
  2-C-methyl-D-erythritol 4-phosphate + NADP(+) = 1-deoxy-D-xylulose 5-phosphate + NADPH + H(+) [RHEA:13717]
Step 2 of 6: 2-C-methyl-D-erythritol 4-phosphate cytidylyltransferase (EC 2.7.7.60). Genes: ispD (CWE13_00905, A0A432WWS6)
  2-C-methyl-D-erythritol 4-phosphate + CTP + H(+) = 4-CDP-2-C-methyl-D-erythritol + diphosphate [RHEA:13429]
Step 3 of 6: 4-(cytidine 5'-diphospho)-2-C-methyl-D-erythritol kinase (EC 2.7.1.148). Genes: ispE (CWE13_03390, A0A432WY24)
  4-CDP-2-C-methyl-D-erythritol + ATP = 4-CDP-2-C-methyl-D-erythritol 2-phosphate + ADP + H(+) [RHEA:18437]
Step 4 of 6: 2-C-methyl-D-erythritol 2,4-cyclodiphosphate synthase (EC 4.6.1.12). Genes: ispF (CWE13_00910, A0A432WWW5)
  4-CDP-2-C-methyl-D-erythritol 2-phosphate = 2-C-methyl-D-erythritol 2,4-cyclic diphosphate + CMP [RHEA:23864]
Step 5 of 6: (E)-4-hydroxy-3-methylbut-2-enyl-diphosphate synthase (flavodoxin) (EC 1.17.7.3). Genes: ispG (CWE13_05615, A0A432WUJ3)
  (2E)-4-hydroxy-3-methylbut-2-enyl diphosphate + oxidized [flavodoxin] + H2O + 2 H(+) = 2-C-methyl-D-erythritol 2,4-cyclic diphosphate + reduced [flavodoxin] [RHEA:43604]
Step 6 of 6: 4-hydroxy-3-methylbut-2-enyl diphosphate reductase (EC 1.17.7.4). Genes: ispH (CWE13_05375, A0A432WUD1)
  isopentenyl diphosphate + 2 oxidized [2Fe-2S]-[ferredoxin] + H2O = (2E)-4-hydroxy-3-methylbut-2-enyl diphosphate + 2 reduced [2Fe-2S]-[ferredoxin] + 2 H(+) [RHEA:24488]
  dimethylallyl diphosphate + 2 oxidized [2Fe-2S]-[ferredoxin] + H2O = (2E)-4-hydroxy-3-methylbut-2-enyl diphosphate + 2 reduced [2Fe-2S]-[ferredoxin] + 2 H(+) [RHEA:24825]
